Pathway: Ubiquinone and other terpenoid-quinone biosynthesis - Nakamurella multipartita
KEGG pathway nml00130
Organism: Nakamurella multipartita (Prokaryotes > Bacteria > Actinomycetota > Nakamurella)
The steps and any description are KEGG's general ones. This genome's genes are matched to them by orthology.
Class: Metabolism > Metabolism of cofactors and vitamins

Ubiquinone (UQ), also called coenzyme Q, and plastoquinone (PQ) are electron carriers in oxidative phosphorylation and photosynthesis, respectively. The quinoid nucleus of ubiquinone is derived from the shikimate pathway; 4-hydroxybenzoate is directly formed from chorismate in bacteria, while it can be formed from either chorismate or tyrosine in yeast. The following biosynthesis of terpenoid moiety involves reactions of prenylation, decarboxylation, and three hydroxylations alternating with three methylations. The order of these reactions are somewhat different between bacteria and yeast. Phylloquinone (vitamin K1), menaquinone (vitamin K2), and tocopherol (vitamin E) are fat-soluble vitamins. Phylloquinone is a compound present in all photosynthetic plants serving as a cofactor for photosystem I-mediated electron transport. Menaquinone is an obligatory component of the electron-transfer pathway in bacteria.

Menaquinone biosynthesis, chorismate (+ polyprenyl-PP) => menaquinol (module M00116, partly present):
(1) Chorismate <=> Isochorismate (R01717, EC 5.4.4.2). Catalysed by menaquinone-specific isochorismate synthase: Namu_0970.
(2) Isochorismate => 2-Succinyl-5-enolpyruvyl-6-hydroxy-3-cyclohexene-1-carboxylate. Isochorismate + 2-Oxoglutarate <=> 2-Succinyl-5-enolpyruvyl-6-hydroxy-3-cyclohexene-1-carboxylate + CO2 (R08165, EC 2.2.1.9). Catalysed by 2-succinyl-5-enolpyruvyl-6-hydroxy-3-cyclohexene-1-carboxylate synthase: Namu_0965.
(3) 2-Succinyl-5-enolpyruvyl-6-hydroxy-3-cyclohexene-1-carboxylate => (1R,6R)-6-Hydroxy-2-succinylcyclohexa-2,4-diene-1-carboxylate. Reaction R08166. No gene is listed for this step.
(4) (1R,6R)-6-Hydroxy-2-succinylcyclohexa-2,4-diene-1-carboxylate => 2-Succinylbenzoate. 2-Succinylbenzoate + H2O <=> (1R,6R)-6-Hydroxy-2-succinylcyclohexa-2,4-diene-1-carboxylate (R04031, EC 4.2.1.113). Catalysed by o-succinylbenzoate synthase: Namu_0936, Namu_0951.
(5) 2-Succinylbenzoate => 2-Succinylbenzoyl-CoA. ATP + 2-Succinylbenzoate + CoA <=> AMP + Diphosphate + 2-Succinylbenzoyl-CoA (R04030, EC 6.2.1.26). Catalysed by o-succinylbenzoate---CoA ligase: Namu_0940.
(6) 2-Succinylbenzoyl-CoA <=> 1,4-Dihydroxy-2-naphthoyl-CoA. 2-Succinylbenzoyl-CoA <=> 1,4-Dihydroxy-2-naphthoyl-CoA + H2O (R07263, EC 4.1.3.36). Catalysed by naphthoate synthase: Namu_0941.
(7) 1,4-Dihydroxy-2-naphthoyl-CoA => 1,4-Dihydroxy-2-naphthoate. Reaction R07262. No gene is listed for this step.
(8) 1,4-Dihydroxy-2-naphthoate + all-trans-Polyprenyl diphosphate => Demethylmenaquinol. all-trans-Polyprenyl diphosphate + 1,4-Dihydroxy-2-naphthoate <=> Demethylmenaquinol + Diphosphate + CO2 (R10757, EC 2.5.1.74). Catalysed by 1,4-dihydroxy-2-naphthoate polyprenyltransferase: Namu_0938.
(9) Demethylmenaquinol => Menaquinol. Demethylmenaquinol + S-Adenosyl-L-methionine <=> Menaquinol + S-Adenosyl-L-homocysteine (R09736, EC 2.1.1.163). Catalysed by demethylmenaquinone methyltransferase / 2-methoxy-6-polyprenyl-1,4-benzoquinol methylase: Namu_0972.

Further reactions:
- 2-Methoxy-6-all-trans-polyprenyl-1,4-benzoquinol => 5-Methoxy-2-methyl-3-(all-trans-polyprenyl)benzene-1,4-diol. S-Adenosyl-L-methionine + 2-Methoxy-6-all-trans-polyprenyl-1,4-benzoquinol <=> S-Adenosyl-L-homocysteine + 5-Methoxy-2-methyl-3-(all-trans-polyprenyl)benzene-1,4-diol (R09737, EC 2.1.1.201). Catalysed by demethylmenaquinone methyltransferase / 2-methoxy-6-polyprenyl-1,4-benzoquinol methylase: Namu_0972.
- 6-Amino-6-deoxyfutalosine => Futalosine. 6-Amino-6-deoxyfutalosine + H2O <=> Futalosine + Ammonia (R10695, EC 3.5.4.40). Catalysed by aminodeoxyfutalosine deaminase: Namu_4607.
- Phylloquinone => Phylloquinol. Phylloquinone + NADH + H+ <=> Phylloquinol + NAD+ (R03816, EC 1.6.5.2). Catalysed by NAD(P)H dehydrogenase (quinone): Namu_4578, Namu_4664.
- Menaquinone => Menaquinol. Menaquinone + H+ + NADH <=> Menaquinol + NAD+ (R02964, EC 1.6.5.2). Catalysed by NAD(P)H dehydrogenase (quinone): Namu_4578, Namu_4664.
- 3-(4-Hydroxyphenyl)pyruvate => Homogentisate. 3-(4-Hydroxyphenyl)pyruvate + Oxygen <=> Homogentisate + CO2 (R02521, EC 1.13.11.27). Catalysed by 4-hydroxyphenylpyruvate dioxygenase: Namu_0528.
- 2-Polyprenyl-6-methoxy-1,4-benzoquinone + S-Adenosyl-L-methionine <=> 2-Polyprenyl-3-methyl-6-methoxy-1,4-benzoquinone + S-Adenosyl-L-homocysteine (R08774). Catalysed by demethylmenaquinone methyltransferase / 2-methoxy-6-polyprenyl-1,4-benzoquinol methylase: Namu_0972.
